Selenocompound metabolism - Desulfitobacterium dichloroeliminans
KEGG pathway ddl00450
Organism: Desulfitobacterium dichloroeliminans (Prokaryotes > Bacteria > Clostridia > Desulfitobacterium)
Genes are placed on KEGG's reference pathway by orthology. The organism may not use every step.
Class: Metabolism > Metabolism of other amino acids

[Reactions]
Hydrogen selenide => Selenophosphoric acid. ATP + Hydrogen selenide + H2O <=> AMP + Selenophosphoric acid + Orthophosphate (R03595, EC 2.7.9.3). Catalysed by selenide, water dikinase: Desdi_3324.
L-Seryl-tRNA(Sec) + Selenophosphoric acid => L-Selenocysteinyl-tRNA(Sec). L-Seryl-tRNA(Sec) + Selenophosphoric acid <=> L-Selenocysteinyl-tRNA(Sec) + Orthophosphate (R08219, EC 2.9.1.1). Catalysed by L-seryl-tRNA(Ser) seleniumtransferase: Desdi_2980.
Selenohomocysteine => L-Selenomethionine. Selenohomocysteine + 5-Methyltetrahydropteroyltri-L-glutamate <=> L-Selenomethionine + Tetrahydropteroyltri-L-glutamate (R09365, EC 2.1.1.13). Catalysed by 5-methyltetrahydrofolate--homocysteine methyltransferase: Desdi_0377.
L-Selenomethionine => Selenomethionyl-tRNA(Met). ATP + L-Selenomethionine + tRNA(Met) <=> AMP + Diphosphate + Selenomethionyl-tRNA(Met) (R04773, EC 6.1.1.10). Catalysed by methionyl-tRNA synthetase: Desdi_0035.
Selenite => Hydrogen selenide. Hydrogen selenide + 3 NADP+ + 3 H2O <=> Selenite + 3 NADPH + 5 H+ (R03596, EC 1.8.1.9). Catalysed by thioredoxin reductase (NADPH): Desdi_0852, Desdi_1608, Desdi_3429.
Methylselenic acid => Methaneselenol. 2 NADPH + 2 H+ + Methylselenic acid <=> 2 NADP+ + 2 H2O + Methaneselenol (R09372, EC 1.8.1.9). Catalysed by thioredoxin reductase (NADPH): Desdi_0852, Desdi_1608, Desdi_3429.
